Organism: Actinocatenispora sera. Proteins placed by automatic annotation (unreviewed entries).

Sub-pathway: L-glutamate 5-semialdehyde from L-glutamate
Step 1 of 2: glutamate 5-kinase (EC 2.7.2.11). Genes: proB (Asera_31690, A0A810L3W4)
  L-glutamate + ATP = L-glutamyl 5-phosphate + ADP [RHEA:14877]
Step 2 of 2: glutamate-5-semialdehyde dehydrogenase (EC 1.2.1.41). Genes: proA_2 (Asera_31750, A0A810L1I4), proA_1 (Asera_28940, A0A810L2Y7)
  L-glutamate 5-semialdehyde + phosphate + NADP(+) = L-glutamyl 5-phosphate + NADPH + H(+) [RHEA:19541]

Sub-pathway: L-proline from L-glutamate 5-semialdehyde
Step 1 of 1: pyrroline-5-carboxylate reductase (EC 1.5.1.2). Genes: proC (Asera_33080, A0A810L101)
  L-proline + NADP(+) = (S)-1-pyrroline-5-carboxylate + NADPH + 2 H(+) [RHEA:14109]
  L-proline + NAD(+) = (S)-1-pyrroline-5-carboxylate + NADH + 2 H(+) [RHEA:14105]

Pathway: L-proline biosynthesis (amino-acid biosynthesis) in Actinocatenispora sera.
